Thiamine diphosphate biosynthesis in Bacillus aquiflavi

Class: Cofactor biosynthesis. Proteins placed by automatic annotation (unreviewed entries).

Sub-pathway: 4-methyl-5-(2-phosphoethyl)-thiazole from 5-(2-hydroxyethyl)-4-methylthiazole
Step 1 of 1: hydroxyethylthiazole kinase (EC 2.7.1.50). Genes: thiM (G4D64_06330, A0A6B3W0P6)
  5-(2-hydroxyethyl)-4-methylthiazole + ATP = 4-methyl-5-(2-phosphooxyethyl)-thiazole + ADP + H(+) [RHEA:24212]

Sub-pathway: thiamine phosphate from 4-amino-2-methyl-5-diphosphomethylpyrimidine and 4-methyl-5-(2-phosphoethyl)-thiazole
Step 1 of 1: thiamine phosphate synthase (EC 2.5.1.3). Genes: thiE (G4D64_06335, A0A6B3VXZ2)
  2-[(2R,5Z)-2-carboxy-4-methylthiazol-5(2H)-ylidene]ethyl phosphate + 4-amino-2-methyl-5-(diphosphooxymethyl)pyrimidine + 2 H(+) = thiamine phosphate + CO2 + diphosphate [RHEA:47844]
  4-methyl-5-(2-phosphooxyethyl)-thiazole + 4-amino-2-methyl-5-(diphosphooxymethyl)pyrimidine + H(+) = thiamine phosphate + diphosphate [RHEA:22328]
  2-(2-carboxy-4-methylthiazol-5-yl)ethyl phosphate + 4-amino-2-methyl-5-(diphosphooxymethyl)pyrimidine + 2 H(+) = thiamine phosphate + CO2 + diphosphate [RHEA:47848]

Not placed at a step:
Member: tRNA uracil 4-sulfurtransferase (EC 2.8.1.4). Genes: thiI (G4D64_10635, A0A6B3VYC2)
  [ThiI sulfur-carrier protein]-S-sulfanyl-L-cysteine + a uridine in tRNA + 2 reduced [2Fe-2S]-[ferredoxin] + ATP + H(+) = [ThiI sulfur-carrier protein]-L-cysteine + a 4-thiouridine in tRNA + 2 oxidized [2Fe-2S]-[ferredoxin] + AMP + diphosphate [RHEA:24176]
  [ThiS sulfur-carrier protein]-C-terminal Gly-Gly-AMP + S-sulfanyl-L-cysteinyl-[cysteine desulfurase] + AH2 = [ThiS sulfur-carrier protein]-C-terminal-Gly-aminoethanethioate + L-cysteinyl-[cysteine desulfurase] + A + AMP + 2 H(+) [RHEA:43340]
Member: phosphomethylpyrimidine synthase (EC 4.1.99.17). Genes: thiC (G4D64_14820, A0A6B3W438)
  5-amino-1-(5-phospho-beta-D-ribosyl)imidazole + S-adenosyl-L-methionine = 4-amino-2-methyl-5-(phosphooxymethyl)pyrimidine + CO + 5'-deoxyadenosine + formate + L-methionine + 3 H(+) [RHEA:24840]
Member: thiazole synthase (EC 2.8.1.10). Genes: thiG (G4D64_08355, A0A6B3VZ15)
  [ThiS sulfur-carrier protein]-C-terminal-Gly-aminoethanethioate + 2-iminoacetate + 1-deoxy-D-xylulose 5-phosphate = [ThiS sulfur-carrier protein]-C-terminal Gly-Gly + 2-[(2R,5Z)-2-carboxy-4-methylthiazol-5(2H)-ylidene]ethyl phosphate + 2 H2O + H(+) [RHEA:26297]
Member: aminopyrimidine aminohydrolase (EC 3.5.99.2). Genes: tenA (G4D64_12310, A0A6B3W1C3)
  4-amino-5-aminomethyl-2-methylpyrimidine + H2O = 4-amino-5-hydroxymethyl-2-methylpyrimidine + NH4(+) [RHEA:31799]
  thiamine + H2O = 5-(2-hydroxyethyl)-4-methylthiazole + 4-amino-5-hydroxymethyl-2-methylpyrimidine + H(+) [RHEA:17509]
